A KEGG organism pathway
Organism: Streptomyces microflavus (Prokaryotes > Bacteria > Actinomycetota > Streptomyces)
Genes are placed on KEGG's reference pathway by orthology. The organism may not use every step.

Reactions
- Tetracycline => Chlortetracycline. Tetracycline + FADH2 + Cl- + Oxygen + H+ <=> Chlortetracycline + FAD + 2 H2O (R11478, EC 1.14.19.49). Catalysed by tetracycline 7-halogenase / FADH2 O2-dependent halogenase: SFUL_3996.
- Malonyl-CoA + Malonamoyl-[acyl-carrier protein] => 18-Carbamoyl-3,5,7,9,11,13,15,17-octaoxooctadecanoyl-[acp]. Malonamoyl-[acyl-carrier protein] + 8 Malonyl-CoA <=> 18-Carbamoyl-3,5,7,9,11,13,15,17-octaoxooctadecanoyl-[acp] + 8 CO2 + 8 CoA (R11516, EC 2.3.1.260). Catalysed by minimal PKS ketosynthase (KS/KS alpha): SFUL_4002; minimal PKS chain-length factor (CLF/KS beta): SFUL_4003; minimal PKS acyl carrier protein: SFUL_4004.
- 18-Carbamoyl-3,5,7,9,11,13,15,17-octaoxooctadecanoyl-[acp] => C-9 Reduced nonaketamide. 18-Carbamoyl-3,5,7,9,11,13,15,17-octaoxooctadecanoyl-[acp] + NADPH + H+ <=> C-9 Reduced nonaketamide + NADP+ (R06642, EC 1.1.1.-). Catalysed by ketoreductase: SFUL_4005.

This pathway is Tetracycline biosynthesis - Streptomyces microflavus.
KEGG pathway sfi00253
Class: Metabolism > Metabolism of terpenoids and polyketides
